Organism: Panicum virgatum
Source: PlantRegMap (part 8 of 11)

Genes with the motif in their promoter, continued:
Pavir.7KG121400 Pavir.7KG121500 Pavir.7KG121600 Pavir.7KG122200 Pavir.7KG122400 Pavir.7KG122500 Pavir.7KG122600 Pavir.7KG123300 Pavir.7KG123500 Pavir.7KG123900 Pavir.7KG124100 Pavir.7KG127100 Pavir.7KG127400 Pavir.7KG127800 Pavir.7KG128000 Pavir.7KG128200 Pavir.7KG128500 Pavir.7KG128800 Pavir.7KG129500 Pavir.7KG129600 Pavir.7KG130800 Pavir.7KG130900 Pavir.7KG131000 Pavir.7KG131100 Pavir.7KG131600
Pavir.7KG132200 Pavir.7KG132600 Pavir.7KG133200 Pavir.7KG133300 Pavir.7KG133800 Pavir.7KG134300 Pavir.7KG134900 Pavir.7KG136100 Pavir.7KG137700 Pavir.7KG137800 Pavir.7KG138600 Pavir.7KG139400 Pavir.7KG139500 Pavir.7KG139900 Pavir.7KG140500 Pavir.7KG141000 Pavir.7KG142500 Pavir.7KG143700 Pavir.7KG143800 Pavir.7KG143900 Pavir.7KG145200 Pavir.7KG145500 Pavir.7KG145900 Pavir.7KG146000 Pavir.7KG146100
Pavir.7KG146800 Pavir.7KG146900 Pavir.7KG147100 Pavir.7KG147700 Pavir.7KG148000 Pavir.7KG148100 Pavir.7KG148300 Pavir.7KG149200 Pavir.7KG149300 Pavir.7KG149700 Pavir.7KG149900 Pavir.7KG150100 Pavir.7KG150900 Pavir.7KG151000 Pavir.7KG151300 Pavir.7KG151600 Pavir.7KG151800 Pavir.7KG152600 Pavir.7KG152800 Pavir.7KG153400 Pavir.7KG154000 Pavir.7KG154500 Pavir.7KG154800 Pavir.7KG155800 Pavir.7KG156200
Pavir.7KG156400 Pavir.7KG156600 Pavir.7KG157100 Pavir.7KG157400 Pavir.7KG157500 Pavir.7KG158200 Pavir.7KG159300 Pavir.7KG159800 Pavir.7KG161100 Pavir.7KG161500 Pavir.7KG161600 Pavir.7KG162300 Pavir.7KG162400 Pavir.7KG162500 Pavir.7KG162700 Pavir.7KG162800 Pavir.7KG163100 Pavir.7KG163200 Pavir.7KG163400 Pavir.7KG164800 Pavir.7KG164900 Pavir.7KG165700 Pavir.7KG166800 Pavir.7KG167200 Pavir.7KG168300
Pavir.7KG169000 Pavir.7KG169600 Pavir.7KG171000 Pavir.7KG171700 Pavir.7KG171800 Pavir.7KG171900 Pavir.7KG172200 Pavir.7KG172500 Pavir.7KG173500 Pavir.7KG173800 Pavir.7KG173900 Pavir.7KG174500 Pavir.7KG174600 Pavir.7KG174800 Pavir.7KG175100 Pavir.7KG175400 Pavir.7KG175900 Pavir.7KG176400 Pavir.7KG176500 Pavir.7KG176600 Pavir.7KG177900 Pavir.7KG178300 Pavir.7KG178600 Pavir.7KG178900 Pavir.7KG179300
Pavir.7KG180400 Pavir.7KG180500 Pavir.7KG181100 Pavir.7KG181200 Pavir.7KG181400 Pavir.7KG183200 Pavir.7KG184400 Pavir.7KG186100 Pavir.7KG186700 Pavir.7KG186900 Pavir.7KG188100 Pavir.7KG189300 Pavir.7KG190400 Pavir.7KG190700 Pavir.7KG190900 Pavir.7KG191200 Pavir.7KG191400 Pavir.7KG192200 Pavir.7KG193700 Pavir.7KG194100 Pavir.7KG195200 Pavir.7KG197100 Pavir.7KG197500 Pavir.7KG197600 Pavir.7KG198600
Pavir.7KG200200 Pavir.7KG200900 Pavir.7KG201000 Pavir.7KG201300 Pavir.7KG201400 Pavir.7KG202100 Pavir.7KG202300 Pavir.7KG202400 Pavir.7KG202600 Pavir.7KG203000 Pavir.7KG203300 Pavir.7KG203500 Pavir.7KG203600 Pavir.7KG203800 Pavir.7KG204400 Pavir.7KG204800 Pavir.7KG204900 Pavir.7KG205700 Pavir.7KG205800 Pavir.7KG206100 Pavir.7KG206400 Pavir.7KG206500 Pavir.7KG206800 Pavir.7KG207500 Pavir.7KG208100
Pavir.7KG208600 Pavir.7KG209000 Pavir.7KG209500 Pavir.7KG210500 Pavir.7KG210700 Pavir.7KG211300 Pavir.7KG211400 Pavir.7KG212100 Pavir.7KG212700 Pavir.7KG214900 Pavir.7KG215400 Pavir.7KG217200 Pavir.7KG217300 Pavir.7KG217400 Pavir.7KG217800 Pavir.7KG218000 Pavir.7KG218100 Pavir.7KG218600 Pavir.7KG219300 Pavir.7KG219400 Pavir.7KG219800 Pavir.7KG220000 Pavir.7KG220900 Pavir.7KG221300 Pavir.7KG221500
Pavir.7KG222000 Pavir.7KG222700 Pavir.7KG223300 Pavir.7KG223600 Pavir.7KG224100 Pavir.7KG225400 Pavir.7KG228300 Pavir.7KG228600 Pavir.7KG229300 Pavir.7KG229800 Pavir.7KG230400 Pavir.7KG230800 Pavir.7KG231500 Pavir.7KG231700 Pavir.7KG232200 Pavir.7KG232300 Pavir.7KG234400 Pavir.7KG234500 Pavir.7KG234700 Pavir.7KG235200 Pavir.7KG235300 Pavir.7KG236500 Pavir.7KG236700 Pavir.7KG237100 Pavir.7KG238000
Pavir.7KG238400 Pavir.7KG240700 Pavir.7KG240800 Pavir.7KG241700 Pavir.7KG242300 Pavir.7KG242800 Pavir.7KG243100 Pavir.7KG243200 Pavir.7KG243800 Pavir.7KG244100 Pavir.7KG244400 Pavir.7KG245500 Pavir.7KG245700 Pavir.7KG246400 Pavir.7KG247300 Pavir.7KG247400 Pavir.7KG247500 Pavir.7KG247600 Pavir.7KG248300 Pavir.7KG249500 Pavir.7KG251100 Pavir.7KG252200 Pavir.7KG252400 Pavir.7KG253500 Pavir.7KG254800
Pavir.7KG254900 Pavir.7KG258000 Pavir.7KG258700 Pavir.7KG258800 Pavir.7KG259100 Pavir.7KG259200 Pavir.7KG259900 Pavir.7KG260000 Pavir.7KG260700 Pavir.7KG260800 Pavir.7KG261300 Pavir.7KG262700 Pavir.7KG262800 Pavir.7KG264800 Pavir.7KG264900 Pavir.7KG265100 Pavir.7KG266500 Pavir.7KG266700 Pavir.7KG268300 Pavir.7KG269500 Pavir.7KG271300 Pavir.7KG271400 Pavir.7KG271600 Pavir.7KG272200 Pavir.7KG272300
Pavir.7KG274200 Pavir.7KG274400 Pavir.7KG274800 Pavir.7KG274900 Pavir.7KG275100 Pavir.7KG275400 Pavir.7KG276600 Pavir.7KG277300 Pavir.7KG277600 Pavir.7KG279200 Pavir.7KG279600 Pavir.7KG279700 Pavir.7KG279800 Pavir.7KG281700 Pavir.7KG284400 Pavir.7KG284800 Pavir.7KG286200 Pavir.7KG286500 Pavir.7KG286800 Pavir.7KG288100 Pavir.7KG289100 Pavir.7KG289800 Pavir.7KG290300 Pavir.7KG290800 Pavir.7KG290900
Pavir.7KG292400 Pavir.7KG292800 Pavir.7KG294200 Pavir.7KG294400 Pavir.7KG294800 Pavir.7KG295200 Pavir.7KG295900 Pavir.7KG296600 Pavir.7KG297100 Pavir.7KG297200 Pavir.7KG299100 Pavir.7KG299900 Pavir.7KG300300 Pavir.7KG301000 Pavir.7KG301700 Pavir.7KG303300 Pavir.7KG303600 Pavir.7KG304500 Pavir.7KG305300 Pavir.7KG306000 Pavir.7KG306300 Pavir.7KG306400 Pavir.7KG307200 Pavir.7KG307800 Pavir.7KG308300
Pavir.7KG309000 Pavir.7KG309100 Pavir.7KG309700 Pavir.7KG309800 Pavir.7KG310400 Pavir.7KG310900 Pavir.7KG311200 Pavir.7KG311500 Pavir.7KG313100 Pavir.7KG313800 Pavir.7KG314000 Pavir.7KG314200 Pavir.7KG314500 Pavir.7KG314600 Pavir.7KG315000 Pavir.7KG316000 Pavir.7KG316700 Pavir.7KG317100 Pavir.7KG317300 Pavir.7KG318900 Pavir.7KG319900 Pavir.7KG321200 Pavir.7KG321600 Pavir.7KG321700 Pavir.7KG322100
Pavir.7KG322200 Pavir.7KG323200 Pavir.7KG323400 Pavir.7KG324100 Pavir.7KG324200 Pavir.7KG324800 Pavir.7KG324900 Pavir.7KG325200 Pavir.7KG325800 Pavir.7KG326600 Pavir.7KG326900 Pavir.7KG327600 Pavir.7KG327700 Pavir.7KG327800 Pavir.7KG329300 Pavir.7KG329400 Pavir.7KG329500 Pavir.7KG329800 Pavir.7KG330300 Pavir.7KG331600 Pavir.7KG333300 Pavir.7KG333500 Pavir.7KG334000 Pavir.7KG335800 Pavir.7KG336000
Pavir.7KG336100 Pavir.7KG338200 Pavir.7KG338600 Pavir.7KG338700 Pavir.7KG339700 Pavir.7KG341500 Pavir.7KG341600 Pavir.7KG342200 Pavir.7KG342600 Pavir.7KG342800 Pavir.7KG343000 Pavir.7KG345900 Pavir.7KG347400 Pavir.7KG347700 Pavir.7KG348700 Pavir.7KG349200 Pavir.7KG349900 Pavir.7KG350200 Pavir.7KG350300 Pavir.7KG350400 Pavir.7KG350500 Pavir.7KG352800 Pavir.7KG353200 Pavir.7KG354000 Pavir.7KG354100
Pavir.7KG356300 Pavir.7KG356700 Pavir.7KG356800 Pavir.7KG356900 Pavir.7KG357900 Pavir.7KG359500 Pavir.7KG360100 Pavir.7KG360200 Pavir.7KG360600 Pavir.7KG361000 Pavir.7KG361400 Pavir.7KG363300 Pavir.7KG363500 Pavir.7KG363600 Pavir.7KG363800 Pavir.7KG364000 Pavir.7KG364100 Pavir.7KG365200 Pavir.7KG365300 Pavir.7KG366400 Pavir.7KG366700 Pavir.7KG366800 Pavir.7KG367500 Pavir.7KG367700 Pavir.7KG368700
Pavir.7KG368800 Pavir.7KG368900 Pavir.7KG369100 Pavir.7KG369600 Pavir.7KG369900 Pavir.7KG370100 Pavir.7KG370600 Pavir.7KG371300 Pavir.7KG371600 Pavir.7KG371800 Pavir.7KG371900 Pavir.7KG373100 Pavir.7KG373200 Pavir.7KG373300 Pavir.7KG373700 Pavir.7KG373800 Pavir.7KG373900 Pavir.7KG374900 Pavir.7KG375500 Pavir.7KG375600 Pavir.7KG376000 Pavir.7KG376400 Pavir.7KG377300 Pavir.7KG377600 Pavir.7KG379700
Pavir.7KG379800 Pavir.7KG379900 Pavir.7KG380000 Pavir.7KG380100 Pavir.7KG380200 Pavir.7KG380800 Pavir.7KG380900 Pavir.7KG381200 Pavir.7KG381500 Pavir.7KG382000 Pavir.7KG382300 Pavir.7KG383800 Pavir.7KG384100 Pavir.7KG384700 Pavir.7KG385300 Pavir.7KG388200 Pavir.7KG389700 Pavir.7KG390200 Pavir.7KG390500 Pavir.7KG390900 Pavir.7KG391000 Pavir.7KG391800 Pavir.7KG392900 Pavir.7KG393100 Pavir.7KG393400
Pavir.7KG393500 Pavir.7KG393700 Pavir.7KG393900 Pavir.7KG394300 Pavir.7KG394500 Pavir.7KG397300 Pavir.7KG398600 Pavir.7KG400200 Pavir.7KG402500 Pavir.7KG403800 Pavir.7KG403900 Pavir.7KG404000 Pavir.7KG404100 Pavir.7KG404400 Pavir.7KG404700 Pavir.7KG405200 Pavir.7KG405500 Pavir.7KG405600 Pavir.7KG405700 Pavir.7KG405900 Pavir.7KG407700 Pavir.7KG408200 Pavir.7KG408600 Pavir.7KG408800 Pavir.7KG409000
Pavir.7KG410500 Pavir.7KG410700 Pavir.7KG411000 Pavir.7KG412600 Pavir.7KG414300 Pavir.7KG414600 Pavir.7KG415100 Pavir.7KG416000 Pavir.7KG416100 Pavir.7KG416900 Pavir.7KG417700 Pavir.7KG418200 Pavir.7KG418900 Pavir.7KG419100 Pavir.7KG419200 Pavir.7KG420200 Pavir.7KG420600 Pavir.7KG421200 Pavir.7KG421700 Pavir.7KG422600 Pavir.7KG422900 Pavir.7KG424500 Pavir.7KG425000 Pavir.7KG425100 Pavir.7KG425600
Pavir.7KG426200 Pavir.7KG428000 Pavir.7KG428100 Pavir.7KG428900 Pavir.7KG429100 Pavir.7KG429200 Pavir.7KG430100 Pavir.7KG430800 Pavir.7KG431600 Pavir.7KG431800 Pavir.7KG431900 Pavir.7KG432100 Pavir.7KG432800 Pavir.7KG432900 Pavir.7KG433000 Pavir.7KG433100 Pavir.7KG433200 Pavir.7KG433600 Pavir.7KG434100 Pavir.7KG434200 Pavir.7KG434800 Pavir.7NG000100 Pavir.7NG001500 Pavir.7NG002100 Pavir.7NG002900
Pavir.7NG003000 Pavir.7NG003500 Pavir.7NG003700 Pavir.7NG004800 Pavir.7NG005100 Pavir.7NG005200 Pavir.7NG005600 Pavir.7NG005700 Pavir.7NG005900 Pavir.7NG006000 Pavir.7NG007200 Pavir.7NG007900 Pavir.7NG008100 Pavir.7NG008300 Pavir.7NG008700 Pavir.7NG008800 Pavir.7NG010100 Pavir.7NG010400 Pavir.7NG010900 Pavir.7NG011000 Pavir.7NG013100 Pavir.7NG014300 Pavir.7NG014400 Pavir.7NG015400 Pavir.7NG016000
Pavir.7NG017200 Pavir.7NG017600 Pavir.7NG017700 Pavir.7NG019300 Pavir.7NG019500 Pavir.7NG020000 Pavir.7NG020700 Pavir.7NG021000 Pavir.7NG021600 Pavir.7NG021700 Pavir.7NG022400 Pavir.7NG022500 Pavir.7NG024200 Pavir.7NG024500 Pavir.7NG025500 Pavir.7NG027700 Pavir.7NG028100 Pavir.7NG028200 Pavir.7NG028400 Pavir.7NG029600 Pavir.7NG029700 Pavir.7NG030200 Pavir.7NG030300 Pavir.7NG031600 Pavir.7NG033000
Pavir.7NG033800 Pavir.7NG033900 Pavir.7NG035900 Pavir.7NG036600 Pavir.7NG037400 Pavir.7NG038000 Pavir.7NG038100 Pavir.7NG038700 Pavir.7NG039200 Pavir.7NG039800 Pavir.7NG040700 Pavir.7NG041400 Pavir.7NG041600 Pavir.7NG041800 Pavir.7NG042000 Pavir.7NG042200 Pavir.7NG043600 Pavir.7NG044200 Pavir.7NG044600 Pavir.7NG045100 Pavir.7NG045400 Pavir.7NG046500 Pavir.7NG047000 Pavir.7NG047100 Pavir.7NG047800
Pavir.7NG048100 Pavir.7NG049000 Pavir.7NG049200 Pavir.7NG050100 Pavir.7NG051400 Pavir.7NG053100 Pavir.7NG053200 Pavir.7NG053300 Pavir.7NG053600 Pavir.7NG054600 Pavir.7NG055800 Pavir.7NG056400 Pavir.7NG058000 Pavir.7NG058300 Pavir.7NG060300 Pavir.7NG061000 Pavir.7NG061800 Pavir.7NG062900 Pavir.7NG063600 Pavir.7NG064000 Pavir.7NG064100 Pavir.7NG065000 Pavir.7NG065700 Pavir.7NG066100 Pavir.7NG067200
Pavir.7NG068700 Pavir.7NG069100 Pavir.7NG069200 Pavir.7NG070600 Pavir.7NG072300 Pavir.7NG073100 Pavir.7NG073600 Pavir.7NG075200 Pavir.7NG076800 Pavir.7NG078800 Pavir.7NG079100 Pavir.7NG079300 Pavir.7NG079500 Pavir.7NG080400 Pavir.7NG080600 Pavir.7NG081300 Pavir.7NG081400 Pavir.7NG083700 Pavir.7NG084100 Pavir.7NG084200 Pavir.7NG084700 Pavir.7NG084800 Pavir.7NG085500 Pavir.7NG085700 Pavir.7NG086400
Pavir.7NG087700 Pavir.7NG088000 Pavir.7NG088900 Pavir.7NG089000 Pavir.7NG089500 Pavir.7NG091200 Pavir.7NG093300 Pavir.7NG093700 Pavir.7NG096000 Pavir.7NG096300 Pavir.7NG097000 Pavir.7NG097600 Pavir.7NG098100 Pavir.7NG098500 Pavir.7NG098600 Pavir.7NG099300 Pavir.7NG099400 Pavir.7NG099500 Pavir.7NG100800 Pavir.7NG101000 Pavir.7NG102700 Pavir.7NG102800 Pavir.7NG103100 Pavir.7NG103600 Pavir.7NG106500
Pavir.7NG106900 Pavir.7NG107100 Pavir.7NG107300 Pavir.7NG107500 Pavir.7NG108300 Pavir.7NG108600 Pavir.7NG109700 Pavir.7NG109800 Pavir.7NG110100 Pavir.7NG110200 Pavir.7NG111000 Pavir.7NG111600 Pavir.7NG112000 Pavir.7NG113000 Pavir.7NG113400 Pavir.7NG113500 Pavir.7NG113600 Pavir.7NG113900 Pavir.7NG114200 Pavir.7NG114400 Pavir.7NG115400 Pavir.7NG116400 Pavir.7NG117200 Pavir.7NG117300 Pavir.7NG117900
Pavir.7NG118000 Pavir.7NG119200 Pavir.7NG119600 Pavir.7NG119900 Pavir.7NG120100 Pavir.7NG120500 Pavir.7NG121000 Pavir.7NG121100 Pavir.7NG121300 Pavir.7NG122100 Pavir.7NG122200 Pavir.7NG124600 Pavir.7NG126300 Pavir.7NG126800 Pavir.7NG127300 Pavir.7NG128400 Pavir.7NG129300 Pavir.7NG129700 Pavir.7NG130100 Pavir.7NG130300 Pavir.7NG130600 Pavir.7NG131500 Pavir.7NG132200 Pavir.7NG134200 Pavir.7NG134400
Pavir.7NG134900 Pavir.7NG136300 Pavir.7NG136800 Pavir.7NG137500 Pavir.7NG138000 Pavir.7NG139300 Pavir.7NG139800 Pavir.7NG140100 Pavir.7NG140400 Pavir.7NG140500 Pavir.7NG140600 Pavir.7NG140700 Pavir.7NG141100 Pavir.7NG141300 Pavir.7NG141800 Pavir.7NG142000 Pavir.7NG142200 Pavir.7NG142300 Pavir.7NG143500 Pavir.7NG143600 Pavir.7NG143800 Pavir.7NG144200 Pavir.7NG145100 Pavir.7NG145200 Pavir.7NG145300
Pavir.7NG146800 Pavir.7NG147100 Pavir.7NG147400 Pavir.7NG148400 Pavir.7NG148800 Pavir.7NG149600 Pavir.7NG152600 Pavir.7NG153000 Pavir.7NG153600 Pavir.7NG154400 Pavir.7NG154600 Pavir.7NG154700 Pavir.7NG155100 Pavir.7NG155200 Pavir.7NG156800 Pavir.7NG157300 Pavir.7NG157400 Pavir.7NG157900 Pavir.7NG158400 Pavir.7NG159600 Pavir.7NG161000 Pavir.7NG161700 Pavir.7NG161800 Pavir.7NG162700 Pavir.7NG163100
Pavir.7NG163300 Pavir.7NG163600 Pavir.7NG165800 Pavir.7NG166600 Pavir.7NG166900 Pavir.7NG170100 Pavir.7NG170600 Pavir.7NG171600 Pavir.7NG172400 Pavir.7NG172500 Pavir.7NG173900 Pavir.7NG174700 Pavir.7NG174800 Pavir.7NG175700 Pavir.7NG176700 Pavir.7NG177500 Pavir.7NG178000 Pavir.7NG178400 Pavir.7NG178800 Pavir.7NG181000 Pavir.7NG181600 Pavir.7NG181800 Pavir.7NG181900 Pavir.7NG182400 Pavir.7NG183000
Pavir.7NG183700 Pavir.7NG184100 Pavir.7NG184300 Pavir.7NG184900 Pavir.7NG185000 Pavir.7NG186500 Pavir.7NG187000 Pavir.7NG187500 Pavir.7NG188200 Pavir.7NG188900 Pavir.7NG189100 Pavir.7NG189200 Pavir.7NG189600 Pavir.7NG190600 Pavir.7NG190700 Pavir.7NG190900 Pavir.7NG192200 Pavir.7NG192300 Pavir.7NG192700 Pavir.7NG193000 Pavir.7NG193100 Pavir.7NG193800 Pavir.7NG194100 Pavir.7NG195400 Pavir.7NG195500
Pavir.7NG196700 Pavir.7NG196800 Pavir.7NG198200 Pavir.7NG198800 Pavir.7NG199100 Pavir.7NG199400 Pavir.7NG199600 Pavir.7NG200400 Pavir.7NG201100 Pavir.7NG201400 Pavir.7NG201500 Pavir.7NG201700 Pavir.7NG201800 Pavir.7NG202000 Pavir.7NG202300 Pavir.7NG202400 Pavir.7NG202800 Pavir.7NG203200 Pavir.7NG203400 Pavir.7NG205000 Pavir.7NG205100 Pavir.7NG205300 Pavir.7NG205500 Pavir.7NG206900 Pavir.7NG207500
Pavir.7NG208600 Pavir.7NG209400 Pavir.7NG210400 Pavir.7NG211000 Pavir.7NG211300 Pavir.7NG212100 Pavir.7NG212200 Pavir.7NG212300 Pavir.7NG213700 Pavir.7NG213800 Pavir.7NG214000 Pavir.7NG215200 Pavir.7NG215300 Pavir.7NG216100 Pavir.7NG216500 Pavir.7NG217200 Pavir.7NG217800 Pavir.7NG218400 Pavir.7NG218500 Pavir.7NG218600 Pavir.7NG218900 Pavir.7NG219100 Pavir.7NG219300 Pavir.7NG219500 Pavir.7NG219800
Pavir.7NG220200 Pavir.7NG220400 Pavir.7NG220900 Pavir.7NG221600 Pavir.7NG223100 Pavir.7NG223200 Pavir.7NG223300 Pavir.7NG223700 Pavir.7NG224700 Pavir.7NG225800 Pavir.7NG225900 Pavir.7NG226000 Pavir.7NG226100 Pavir.7NG226200 Pavir.7NG226800 Pavir.7NG226900 Pavir.7NG227000 Pavir.7NG227200 Pavir.7NG227500 Pavir.7NG227800 Pavir.7NG228300 Pavir.7NG229400 Pavir.7NG229500 Pavir.7NG229700 Pavir.7NG229900
Pavir.7NG230000 Pavir.7NG230200 Pavir.7NG231100 Pavir.7NG231500 Pavir.7NG231700 Pavir.7NG233400 Pavir.7NG233700 Pavir.7NG235200 Pavir.7NG235400 Pavir.7NG235900 Pavir.7NG236000 Pavir.7NG236400 Pavir.7NG237400 Pavir.7NG237700 Pavir.7NG237800 Pavir.7NG237900 Pavir.7NG238400 Pavir.7NG239200 Pavir.7NG239300 Pavir.7NG239500 Pavir.7NG240000 Pavir.7NG240800 Pavir.7NG241400 Pavir.7NG242200 Pavir.7NG242500
Pavir.7NG243100 Pavir.7NG243300 Pavir.7NG243700 Pavir.7NG244100 Pavir.7NG244700 Pavir.7NG245100 Pavir.7NG245500 Pavir.7NG245700 Pavir.7NG246700 Pavir.7NG247000 Pavir.7NG247200 Pavir.7NG247500 Pavir.7NG247700 Pavir.7NG248800 Pavir.7NG249100 Pavir.7NG249600 Pavir.7NG250900 Pavir.7NG251000 Pavir.7NG251100 Pavir.7NG251300 Pavir.7NG251500 Pavir.7NG251800 Pavir.7NG251900 Pavir.7NG252500 Pavir.7NG252600
Pavir.7NG253600 Pavir.7NG255200 Pavir.7NG256400 Pavir.7NG256800 Pavir.7NG258000 Pavir.7NG258400 Pavir.7NG258900 Pavir.7NG259100 Pavir.7NG259600 Pavir.7NG259700 Pavir.7NG260200 Pavir.7NG260400 Pavir.7NG262000 Pavir.7NG263000 Pavir.7NG265600 Pavir.7NG265700 Pavir.7NG265900 Pavir.7NG266100 Pavir.7NG266200 Pavir.7NG267200 Pavir.7NG269000 Pavir.7NG269400 Pavir.7NG270300 Pavir.7NG270600 Pavir.7NG271800
Pavir.7NG271900 Pavir.7NG272000 Pavir.7NG272500 Pavir.7NG273200 Pavir.7NG273800 Pavir.7NG274000 Pavir.7NG274100 Pavir.7NG276500 Pavir.7NG277300 Pavir.7NG277800 Pavir.7NG278000 Pavir.7NG278600 Pavir.7NG279800 Pavir.7NG280300 Pavir.7NG281200 Pavir.7NG282400 Pavir.7NG282800 Pavir.7NG283100 Pavir.7NG283300 Pavir.7NG283400 Pavir.7NG284900 Pavir.7NG285400 Pavir.7NG286600 Pavir.7NG288100 Pavir.7NG288400
Pavir.7NG288700 Pavir.7NG288800 Pavir.7NG290200 Pavir.7NG290400 Pavir.7NG290500 Pavir.7NG291400 Pavir.7NG292000 Pavir.7NG294900 Pavir.7NG295400 Pavir.7NG296100 Pavir.7NG297100 Pavir.7NG298700 Pavir.7NG299100 Pavir.7NG299200 Pavir.7NG299700 Pavir.7NG299900 Pavir.7NG300400 Pavir.7NG301500 Pavir.7NG301800 Pavir.7NG303400 Pavir.7NG306600 Pavir.7NG308300 Pavir.7NG308500 Pavir.7NG308800 Pavir.7NG308900
Pavir.7NG309500 Pavir.7NG309800 Pavir.7NG309900 Pavir.7NG311100 Pavir.7NG314000 Pavir.7NG315900 Pavir.7NG317700 Pavir.7NG317900 Pavir.7NG318800 Pavir.7NG318900 Pavir.7NG319600 Pavir.7NG320100 Pavir.7NG320200 Pavir.7NG320300 Pavir.7NG320700 Pavir.7NG321000 Pavir.7NG321100 Pavir.7NG321500 Pavir.7NG321700 Pavir.7NG321800 Pavir.7NG322100 Pavir.7NG322200 Pavir.7NG322500 Pavir.7NG322600 Pavir.7NG322700
Pavir.7NG322900 Pavir.7NG323300 Pavir.7NG323800 Pavir.7NG324500 Pavir.7NG326000 Pavir.7NG326600 Pavir.7NG327800 Pavir.7NG328000 Pavir.7NG328100 Pavir.7NG328700 Pavir.7NG330300 Pavir.7NG330500 Pavir.7NG331100 Pavir.7NG331900 Pavir.7NG332000 Pavir.7NG332100 Pavir.7NG332700 Pavir.7NG333300 Pavir.7NG333400 Pavir.7NG333700 Pavir.7NG335200 Pavir.7NG336300 Pavir.7NG336800 Pavir.7NG336900 Pavir.7NG337000
Pavir.7NG337900 Pavir.7NG338400 Pavir.7NG338500 Pavir.7NG338600 Pavir.7NG340000 Pavir.7NG341100 Pavir.7NG341900 Pavir.7NG342000 Pavir.7NG342300 Pavir.7NG342500 Pavir.7NG342700 Pavir.7NG343200 Pavir.7NG343500 Pavir.7NG344000 Pavir.7NG344200 Pavir.7NG345400 Pavir.7NG345500 Pavir.7NG345700 Pavir.7NG345800 Pavir.7NG346000 Pavir.7NG346100 Pavir.7NG347500 Pavir.7NG348400 Pavir.7NG348500 Pavir.7NG348600
Pavir.7NG349500 Pavir.7NG350000 Pavir.7NG352400 Pavir.7NG352900 Pavir.7NG353500 Pavir.7NG355000 Pavir.7NG355300 Pavir.7NG355700 Pavir.7NG356000 Pavir.7NG356100 Pavir.7NG356200 Pavir.7NG357000 Pavir.7NG357600 Pavir.7NG358800 Pavir.7NG359000 Pavir.7NG359100 Pavir.7NG359200 Pavir.7NG360000 Pavir.7NG360400 Pavir.7NG361300 Pavir.7NG361800 Pavir.7NG361900 Pavir.7NG362500 Pavir.7NG362600 Pavir.7NG362900
Pavir.7NG363000 Pavir.7NG363200 Pavir.7NG363300 Pavir.7NG363400 Pavir.7NG363500 Pavir.7NG363900 Pavir.7NG364000 Pavir.7NG365100 Pavir.7NG365500 Pavir.7NG366400 Pavir.7NG366600 Pavir.7NG367400 Pavir.7NG367700 Pavir.7NG367900 Pavir.7NG368000 Pavir.7NG369200 Pavir.7NG369300 Pavir.7NG370100 Pavir.7NG370600 Pavir.7NG370900 Pavir.7NG372000 Pavir.7NG372800 Pavir.7NG372900 Pavir.7NG373700 Pavir.7NG374200
Pavir.7NG374400 Pavir.7NG375600 Pavir.7NG375900 Pavir.7NG376300 Pavir.7NG376800 Pavir.7NG378400 Pavir.7NG379600 Pavir.7NG380200 Pavir.7NG380600 Pavir.7NG380700 Pavir.7NG381200 Pavir.7NG381800 Pavir.7NG382100 Pavir.7NG382200 Pavir.7NG382500 Pavir.7NG383500 Pavir.7NG383600 Pavir.7NG383900 Pavir.7NG385200 Pavir.7NG387300 Pavir.7NG387600 Pavir.7NG388000 Pavir.7NG388900 Pavir.7NG390400 Pavir.7NG392000
Pavir.7NG392200 Pavir.7NG392300 Pavir.7NG393000 Pavir.7NG393300 Pavir.7NG394100 Pavir.7NG394500 Pavir.7NG394700 Pavir.7NG395600 Pavir.7NG395700 Pavir.7NG395900 Pavir.7NG396100 Pavir.7NG397000 Pavir.7NG397200 Pavir.7NG397300 Pavir.7NG397600 Pavir.7NG397900 Pavir.7NG398300 Pavir.7NG398600 Pavir.7NG398900 Pavir.7NG399900 Pavir.7NG400300 Pavir.7NG400700 Pavir.7NG401300 Pavir.7NG401400 Pavir.7NG402800
Pavir.7NG403300 Pavir.7NG403800 Pavir.7NG404000 Pavir.7NG404100 Pavir.7NG404500 Pavir.7NG404600 Pavir.7NG404800 Pavir.7NG405200 Pavir.7NG405400 Pavir.7NG405900 Pavir.7NG406200 Pavir.7NG406600 Pavir.7NG406800 Pavir.7NG408400 Pavir.7NG408900 Pavir.7NG409800 Pavir.7NG410100 Pavir.7NG410200 Pavir.7NG410300 Pavir.7NG410800 Pavir.7NG413700 Pavir.7NG413800 Pavir.7NG414400 Pavir.7NG414800 Pavir.7NG414900
Pavir.7NG415200 Pavir.7NG416700 Pavir.7NG417200 Pavir.7NG419000 Pavir.7NG419100 Pavir.7NG419200 Pavir.7NG419400 Pavir.7NG420400 Pavir.7NG420700 Pavir.7NG421000 Pavir.7NG421400 Pavir.7NG421500 Pavir.7NG421700 Pavir.7NG422700 Pavir.7NG423700 Pavir.7NG423800 Pavir.7NG424400 Pavir.7NG424600 Pavir.7NG425200 Pavir.7NG426500 Pavir.7NG426600 Pavir.7NG426700 Pavir.7NG429100 Pavir.7NG429200 Pavir.7NG429800
Pavir.7NG429900 Pavir.7NG430000 Pavir.7NG434600 Pavir.7NG435500 Pavir.7NG437000 Pavir.7NG437400 Pavir.7NG438600 Pavir.7NG439200 Pavir.7NG440200 Pavir.7NG440500 Pavir.7NG440900 Pavir.7NG441000 Pavir.7NG441800 Pavir.7NG442100 Pavir.7NG442300 Pavir.7NG442500 Pavir.7NG443200 Pavir.7NG444000 Pavir.7NG444300 Pavir.7NG444700 Pavir.7NG445300 Pavir.7NG445400 Pavir.7NG445500 Pavir.7NG446500 Pavir.7NG447200
Pavir.7NG447700 Pavir.7NG447900 Pavir.7NG448300 Pavir.7NG448500 Pavir.8KG000900 Pavir.8KG001900 Pavir.8KG002800 Pavir.8KG003600 Pavir.8KG004100 Pavir.8KG005700 Pavir.8KG006800 Pavir.8KG008200 Pavir.8KG008800 Pavir.8KG009400 Pavir.8KG009500 Pavir.8KG009900 Pavir.8KG010400 Pavir.8KG010600 Pavir.8KG012000 Pavir.8KG012600 Pavir.8KG013100 Pavir.8KG013200 Pavir.8KG014100 Pavir.8KG015300 Pavir.8KG015500
Pavir.8KG015600 Pavir.8KG015700 Pavir.8KG016100 Pavir.8KG016600 Pavir.8KG016800 Pavir.8KG017500 Pavir.8KG017600 Pavir.8KG018700 Pavir.8KG020700 Pavir.8KG021800 Pavir.8KG021900 Pavir.8KG022200 Pavir.8KG023100 Pavir.8KG023200 Pavir.8KG024500 Pavir.8KG025300 Pavir.8KG025700 Pavir.8KG025800 Pavir.8KG027900 Pavir.8KG028200 Pavir.8KG028300 Pavir.8KG028400 Pavir.8KG028700 Pavir.8KG029700 Pavir.8KG030300
Pavir.8KG031300 Pavir.8KG031400 Pavir.8KG031500 Pavir.8KG031800 Pavir.8KG031900 Pavir.8KG032200 Pavir.8KG032300 Pavir.8KG032500 Pavir.8KG033000 Pavir.8KG033300 Pavir.8KG033500 Pavir.8KG034000 Pavir.8KG034100 Pavir.8KG034500 Pavir.8KG034700 Pavir.8KG036900 Pavir.8KG038700 Pavir.8KG038900 Pavir.8KG041700 Pavir.8KG042600 Pavir.8KG042700 Pavir.8KG044600 Pavir.8KG044700 Pavir.8KG045100 Pavir.8KG045200
Pavir.8KG045300 Pavir.8KG045800 Pavir.8KG049700 Pavir.8KG050100 Pavir.8KG050500 Pavir.8KG050900 Pavir.8KG051100 Pavir.8KG051400 Pavir.8KG051500 Pavir.8KG051900 Pavir.8KG052200 Pavir.8KG052300 Pavir.8KG052700 Pavir.8KG052800 Pavir.8KG052900 Pavir.8KG053300 Pavir.8KG053600 Pavir.8KG054000 Pavir.8KG054600 Pavir.8KG054800 Pavir.8KG055200 Pavir.8KG055400 Pavir.8KG057300 Pavir.8KG057600 Pavir.8KG057700
Pavir.8KG058800 Pavir.8KG058900 Pavir.8KG059200 Pavir.8KG060000 Pavir.8KG060100 Pavir.8KG062300 Pavir.8KG063100 Pavir.8KG064100 Pavir.8KG065600 Pavir.8KG066700 Pavir.8KG066800 Pavir.8KG067000 Pavir.8KG067300 Pavir.8KG067400 Pavir.8KG069800 Pavir.8KG070400 Pavir.8KG071300 Pavir.8KG072200 Pavir.8KG072500 Pavir.8KG072800 Pavir.8KG074500 Pavir.8KG074800 Pavir.8KG075100 Pavir.8KG076600 Pavir.8KG077200
Pavir.8KG077700 Pavir.8KG077900 Pavir.8KG078500 Pavir.8KG078600 Pavir.8KG078700 Pavir.8KG078800 Pavir.8KG079500 Pavir.8KG080100 Pavir.8KG080400 Pavir.8KG080500 Pavir.8KG080700 Pavir.8KG080900 Pavir.8KG081000 Pavir.8KG081100 Pavir.8KG082200 Pavir.8KG082300 Pavir.8KG082500 Pavir.8KG083700 Pavir.8KG083800 Pavir.8KG084100 Pavir.8KG084200 Pavir.8KG084400 Pavir.8KG084600 Pavir.8KG084700 Pavir.8KG084800
Pavir.8KG085200 Pavir.8KG085400 Pavir.8KG087500 Pavir.8KG087700 Pavir.8KG088400 Pavir.8KG089200 Pavir.8KG091200 Pavir.8KG091700 Pavir.8KG091800 Pavir.8KG092000 Pavir.8KG092400 Pavir.8KG092600 Pavir.8KG092700 Pavir.8KG092800 Pavir.8KG093000 Pavir.8KG094200 Pavir.8KG094600 Pavir.8KG094900 Pavir.8KG095100 Pavir.8KG095600 Pavir.8KG096300 Pavir.8KG097400 Pavir.8KG097500 Pavir.8KG097600 Pavir.8KG099400
Pavir.8KG099500 Pavir.8KG099600 Pavir.8KG100300 Pavir.8KG101400 Pavir.8KG102100 Pavir.8KG103200 Pavir.8KG103500 Pavir.8KG104400 Pavir.8KG104500 Pavir.8KG104700 Pavir.8KG104800 Pavir.8KG105400 Pavir.8KG106200 Pavir.8KG106300 Pavir.8KG108100 Pavir.8KG108800 Pavir.8KG110800 Pavir.8KG111100 Pavir.8KG111500 Pavir.8KG111600 Pavir.8KG112600 Pavir.8KG113100 Pavir.8KG114300 Pavir.8KG116200 Pavir.8KG116500
Pavir.8KG116900 Pavir.8KG117300 Pavir.8KG118300 Pavir.8KG118900 Pavir.8KG119700 Pavir.8KG120500 Pavir.8KG120800 Pavir.8KG121000 Pavir.8KG121900 Pavir.8KG122700 Pavir.8KG123400 Pavir.8KG124400 Pavir.8KG124800 Pavir.8KG125200 Pavir.8KG125400 Pavir.8KG126800 Pavir.8KG127100 Pavir.8KG127200 Pavir.8KG128000 Pavir.8KG128600 Pavir.8KG129600 Pavir.8KG129700 Pavir.8KG130500 Pavir.8KG131100 Pavir.8KG132000
Pavir.8KG132400 Pavir.8KG133300 Pavir.8KG134500 Pavir.8KG135500 Pavir.8KG136000 Pavir.8KG136100 Pavir.8KG137500 Pavir.8KG137600 Pavir.8KG139700 Pavir.8KG140600 Pavir.8KG141100 Pavir.8KG141800 Pavir.8KG142600 Pavir.8KG144300 Pavir.8KG145100 Pavir.8KG145300 Pavir.8KG146100 Pavir.8KG146200 Pavir.8KG146400 Pavir.8KG146500 Pavir.8KG147300 Pavir.8KG147600 Pavir.8KG147700 Pavir.8KG148900 Pavir.8KG150000

Regulon: Pavir.2NG467400 targets
